Membrane Metabolism in Nevskia soli DSM 19509
Subsystem of EMBL GEMs Nevskia soli DSM 19509, a genome-scale metabolic model of Nevskia soli DSM 19509. It holds 10 reactions and 1 gene.
The model file names no subsystems; reactions are grouped by the subsystem or pathway that their identifiers have in BiGG, VMH, KEGG or MetaCyc, so a group may be only a fragment of its pathway.

1. FASm220
   3 H+ + (S)-Methylmalonyl-CoA + 2 NADPH + Arachidic acid => CO2 + CoA + H2O + 2 NADP+ + Methyl behenic acid  (cytosol)
   Genes: WP_029920115.1

2. FASm240
   3 H+ + (S)-Methylmalonyl-CoA + 2 NADPH + Methyl behenic acid => CO2 + CoA + H2O + 2 NADP+ + Dimethyl lignoceric acid  (cytosol)
   Genes: WP_029920115.1

3. FASm260
   3 H+ + (S)-Methylmalonyl-CoA + 2 NADPH + Dimethyl lignoceric acid => CO2 + CoA + H2O + 2 NADP+ + Tri-methyl hexacosanoate  (cytosol)
   Genes: WP_029920115.1

4. FASm280
   3 H+ + (S)-Methylmalonyl-CoA + 2 NADPH + Tri-methyl hexacosanoate => CO2 + CoA + H2O + 2 NADP+ + Tetra-methyl octacosanoate  (cytosol)
   Genes: WP_029920115.1

5. PDIMAS
   2 H+ + 2 Tetra-methyl octacosanoate + Phthiocerol A => 2 H2O + Phthiocerol dimycocerosate A (Mtb)  (cytosol)

6. GGLUCT2
   5 L Glutamyl L alanine => L-Alanine + 5-Oxoproline  (cytosol)

7. PREPTHS
   14 H+ + 2 Malonyl-CoA + 2 (S)-Methylmalonyl-CoA + 10 NADPH + Eicosanoyl-ACP (n-C20:0) => 2 CO2 + 4 CoA + 5 H2O + 10 NADP+ + Phthiocerol precursor bound ACP  (cytosol)

8. PREPHACPH
   H2O + Phthiocerol precursor bound ACP => Acyl carrier protein + H+ + Phthiocerol precursor  (cytosol)

9. PHTHDLS
   H+ + Phthiocerol precursor => CO2 + Phthiodolone  (cytosol)

10. PHTHS
   S-Adenosyl-L-methionine + NADPH + Phthiodolone => S-Adenosyl-L-homocysteine + NADP+ + Phthiocerol A  (cytosol)